Citric Acid Cycle in Pseudooceanicola batsensis HTCC2597
Subsystem of EMBL GEMs Pseudooceanicola batsensis HTCC2597, a genome-scale metabolic model of Pseudooceanicola batsensis HTCC2597. It holds 11 reactions and 12 genes.
The model file names no subsystems; reactions are grouped by the subsystem or pathway that their identifiers have in BiGG, VMH, KEGG or MetaCyc, so a group may be only a fragment of its pathway.

reaction | equation | compartment | EC | gene rule | PMID
AKGDb: Oxoglutarate dehydrogenase (dihydrolipoamide S-succinyltransferase) | CoA + S Succinyldihydrolipoamide → Succinyl-CoA + Dihydrolipoamide | cytosol | 2.3.1.61 | WP_009806149.1 | -
SUCOAS: Succinyl-CoA synthetase (ADP-forming) | ATP + CoA + Succinate ⇌ ADP + Phosphate + Succinyl-CoA | cytosol | 6.2.1.5 | WP_009806142.1 and WP_009806146.1 | -
FUM: Fumarase | Fumarate + H2O ⇌ L-Malate | cytosol | 4.2.1.2 | WP_009804941.1 | -
MDH: Malate dehydrogenase | L-Malate + NAD+ ⇌ H+ + NADH + Oxaloacetate | cytosol | 1.1.1.37 | WP_009806140.1 | -
CS: Citrate synthase | Acetyl-CoA + H2O + Oxaloacetate → Citrate + CoA + H+ | cytosol | 2.3.3.3 | WP_009804517.1 | -
ACONT: Aconitase | Citrate ⇌ Isocitrate | cytosol | 4.2.1.3 | WP_009805075.1 | -
ACONTb: Aconitase (half-reaction B, Isocitrate hydro-lyase) | Cis-Aconitate + H2O ⇌ Isocitrate | cytosol | 4.2.1.3 | WP_009805075.1 | -
ICDHyr: Isocitrate dehydrogenase (NADP) | Isocitrate + NADP+ ⇌ 2-Oxoglutarate + CO2 + NADPH | cytosol | 1.1.1.42 | WP_009804932.1 or WP_009805322.1 | -
AKGDH: 2-Oxogluterate dehydrogenase | 2-Oxoglutarate + CoA + NAD+ → CO2 + NADH + Succinyl-CoA | cytosol | 2.3.1.61 | WP_009806148.1 and WP_009806149.1 and WP_050759187.1 | -
ACONTa: Aconitase (half-reaction A, Citrate hydro-lyase) | Citrate ⇌ Cis-Aconitate + H2O | cytosol | 4.2.1.3 | WP_009805075.1 | -
SUCD1: Succinate dehydrogenase | FADH2 + Fumarate → FAD + Succinate | cytosol | 1.3.5.1 | WP_009805371.1 | -